A KEGG organism pathway
Organism: Rubrobacter marinus (Prokaryotes > Bacteria > Actinomycetota > Rubrobacter)
Derived from the reference map by orthology, which does not show that the pathway is active here.

Reaction sequence 1
(1) 5-(2-Hydroxyethyl)-4-methylthiazole => 4-Methyl-5-(2-phosphooxyethyl)thiazole. ATP + 5-(2-Hydroxyethyl)-4-methylthiazole <=> ADP + 4-Methyl-5-(2-phosphooxyethyl)thiazole (R04448, EC 2.7.1.50). Catalysed by hydroxyethylthiazole kinase: thiM (GBA65_02465).
(2) New starting compound: 4-Amino-5-hydroxymethyl-2-methylpyrimidine => 4-Amino-2-methyl-5-(phosphooxymethyl)pyrimidine. ATP + 4-Amino-5-hydroxymethyl-2-methylpyrimidine <=> ADP + 4-Amino-2-methyl-5-(phosphooxymethyl)pyrimidine (R03471, EC 2.7.1.49). Catalysed by hydroxymethylpyrimidine/phosphomethylpyrimidine kinase: thiD (GBA65_02460).
(3) 4-Amino-2-methyl-5-(phosphooxymethyl)pyrimidine => 4-Amino-5-hydroxymethyl-2-methylpyrimidine diphosphate. ATP + 4-Amino-2-methyl-5-(phosphooxymethyl)pyrimidine <=> ADP + 4-Amino-5-hydroxymethyl-2-methylpyrimidine diphosphate (R04509, EC 2.7.4.7). Catalysed by hydroxymethylpyrimidine/phosphomethylpyrimidine kinase: thiD.
(4) 4-Amino-5-hydroxymethyl-2-methylpyrimidine diphosphate + 4-Methyl-5-(2-phosphooxyethyl)thiazole => Thiamin monophosphate. 4-Amino-5-hydroxymethyl-2-methylpyrimidine diphosphate + 4-Methyl-5-(2-phosphooxyethyl)thiazole <=> Diphosphate + Thiamin monophosphate (R03223, EC 2.5.1.3). Catalysed by thiamine-phosphate pyrophosphorylase: thiE (GBA65_02480).

Reaction sequence 2 (genes listed for only part of it)
(1) Glycine + NAD+ => ADP-5-ethyl-4-methylthiazole-2-carboxylate. Reaction R12026. No gene is listed for this step.
(2) ADP-5-ethyl-4-methylthiazole-2-carboxylate => 2-(2-Carboxy-4-methylthiazol-5-yl)ethyl phosphate. Reaction R10711. No gene is listed for this step.
(3) New starting compound: Aminoimidazole ribotide => 4-Amino-2-methyl-5-(phosphooxymethyl)pyrimidine. Reaction R03472. No gene is listed for this step.
(4) 4-Amino-2-methyl-5-(phosphooxymethyl)pyrimidine => 4-Amino-5-hydroxymethyl-2-methylpyrimidine diphosphate. Reaction R04509 (thiD), as in step 3 of reaction sequence 1.
(5) 4-Amino-5-hydroxymethyl-2-methylpyrimidine diphosphate + 2-(2-Carboxy-4-methylthiazol-5-yl)ethyl phosphate => Thiamin monophosphate. 4-Amino-5-hydroxymethyl-2-methylpyrimidine diphosphate + 2-(2-Carboxy-4-methylthiazol-5-yl)ethyl phosphate <=> Thiamin monophosphate + Diphosphate + CO2 (R10712, EC 2.5.1.3). Catalysed by thiamine-phosphate pyrophosphorylase: thiE.
(6) Thiamin monophosphate => Thiamin diphosphate. ATP + Thiamin monophosphate <=> ADP + Thiamin diphosphate (R00617, EC 2.7.4.16). Catalysed by thiamine-monophosphate kinase: thiL (GBA65_02495).

Further reactions
Thiamin diphosphate => Thiamin triphosphate. Thiamin diphosphate + ADP <=> Thiamin triphosphate + AMP (R11319, EC 2.7.4.3). Catalysed by adenylate kinase: GBA65_01010, GBA65_05740.
Thiamine => 4-Amino-5-hydroxymethyl-2-methylpyrimidine + 5-(2-Hydroxyethyl)-4-methylthiazole. Thiamine + H2O <=> 4-Amino-5-hydroxymethyl-2-methylpyrimidine + 5-(2-Hydroxyethyl)-4-methylthiazole + H+ (R02133, EC 3.5.99.2). Catalysed by thiaminase (transcriptional activator TenA): GBA65_02440, tenA (GBA65_02530).
N-Formyl-4-amino-5-aminomethyl-2-methylpyrimidine => 4-Amino-5-aminomethyl-2-methylpyrimidine. N-Formyl-4-amino-5-aminomethyl-2-methylpyrimidine + H2O <=> 4-Amino-5-aminomethyl-2-methylpyrimidine + Formate (R11313, EC 3.5.1.-). Catalysed by formylaminopyrimidine deformylase / aminopyrimidine aminohydrolase: GBA65_02435.
4-Amino-5-aminomethyl-2-methylpyrimidine => 4-Amino-5-hydroxymethyl-2-methylpyrimidine. 4-Amino-5-aminomethyl-2-methylpyrimidine + H2O <=> 4-Amino-5-hydroxymethyl-2-methylpyrimidine + Ammonia (R09993, EC 3.5.99.2, 3.5.99.-). Catalysed by thiaminase (transcriptional activator TenA): GBA65_02440, tenA; formylaminopyrimidine deformylase / aminopyrimidine aminohydrolase: GBA65_02435.
[Enzyme]-cysteine + L-Cysteine => [Enzyme]-S-sulfanylcysteine. [Enzyme]-cysteine + L-Cysteine <=> [Enzyme]-S-sulfanylcysteine + L-Alanine (R07460, EC 2.8.1.7). Catalysed by cysteine desulfurase: GBA65_11115, GBA65_20465.

Name of this pathway: Thiamine metabolism - Rubrobacter marinus
KEGG pathway rmar00730
Class: Metabolism > Metabolism of cofactors and vitamins

Modules complete in this genome
Thiamine salvage pathway, HMP/HET => TMP (M00899)
